Riboflavin metabolism - Corynebacterium anserum
KEGG pathway cans00740
Organism: Corynebacterium anserum (Prokaryotes > Bacteria > Actinomycetota > Corynebacterium)
Projected from a reference pathway through KEGG orthologs, so not all of it need apply to this organism.
Class: Metabolism > Metabolism of cofactors and vitamins

## Riboflavin biosynthesis, plants and bacteria, GTP => riboflavin/FMN/FAD (module M00125, partly present)
1. GTP => 2,5-Diamino-6-(5-phospho-D-ribosylamino)pyrimidin-4(3H)-one. GTP + 4 H2O <=> Formate + 2,5-Diamino-6-(5-phospho-D-ribosylamino)pyrimidin-4(3H)-one + 2 Orthophosphate (R00425, EC 3.5.4.25). Catalysed by 3,4-dihydroxy 2-butanone 4-phosphate synthase / GTP cyclohydrolase II: GP473_04590.
2. 2,5-Diamino-6-(5-phospho-D-ribosylamino)pyrimidin-4(3H)-one => 5-Amino-6-(5'-phosphoribosylamino)uracil. 2,5-Diamino-6-(5-phospho-D-ribosylamino)pyrimidin-4(3H)-one + H2O <=> 5-Amino-6-(5'-phosphoribosylamino)uracil + Ammonia (R03459, EC 3.5.4.26). Catalysed by diaminohydroxyphosphoribosylaminopyrimidine deaminase / 5-amino-6-(5-phosphoribosylamino)uracil reductase: ribD (GP473_04600).
3. 5-Amino-6-(5'-phosphoribosylamino)uracil => 5-Amino-6-(5'-phospho-D-ribitylamino)uracil. 5-Amino-6-(5'-phospho-D-ribitylamino)uracil + NADP+ <=> 5-Amino-6-(5'-phosphoribosylamino)uracil + NADPH + H+ (R03458, EC 1.1.1.193). Catalysed by diaminohydroxyphosphoribosylaminopyrimidine deaminase / 5-amino-6-(5-phosphoribosylamino)uracil reductase: ribD.
4. 5-Amino-6-(5'-phospho-D-ribitylamino)uracil => 5-Amino-6-(1-D-ribitylamino)uracil. Reaction R07280. No gene is listed for this step.
5. New starting compound: D-Ribulose 5-phosphate => L-3,4-Dihydroxybutan-2-one 4-phosphate. D-Ribulose 5-phosphate <=> L-3,4-Dihydroxybutan-2-one 4-phosphate + Formate (R07281, EC 4.1.99.12). Catalysed by 3,4-dihydroxy 2-butanone 4-phosphate synthase / GTP cyclohydrolase II: GP473_04590.
6. 5-Amino-6-(1-D-ribitylamino)uracil + L-3,4-Dihydroxybutan-2-one 4-phosphate => 6,7-Dimethyl-8-(D-ribityl)lumazine. 5-Amino-6-(1-D-ribitylamino)uracil + L-3,4-Dihydroxybutan-2-one 4-phosphate <=> 6,7-Dimethyl-8-(D-ribityl)lumazine + 2 H2O + Orthophosphate (R04457, EC 2.5.1.78). Catalysed by 6,7-dimethyl-8-ribityllumazine synthase: GP473_04585.
7. 6,7-Dimethyl-8-(D-ribityl)lumazine => Riboflavin. 2 6,7-Dimethyl-8-(D-ribityl)lumazine <=> Riboflavin + 5-Amino-6-(1-D-ribitylamino)uracil (R00066, EC 2.5.1.9). Catalysed by riboflavin synthase: GP473_04595.
8. Riboflavin => FMN. ATP + Riboflavin <=> ADP + FMN (R00549, EC 2.7.1.26). Catalysed by riboflavin kinase / FMN adenylyltransferase: GP473_05270.
9. FMN => FAD. ATP + FMN <=> Diphosphate + FAD (R00161, EC 2.7.7.2). Catalysed by riboflavin kinase / FMN adenylyltransferase: GP473_05270.

## Further reactions
* Prenol => Dimethylallyl phosphate. Prenol + ATP <=> Dimethylallyl phosphate + ADP (R12897, EC 2.7.1.-). Catalysed by hydroxyethylthiazole kinase: thiM (GP473_01985).
